Organism: Oxyruncus cristatus. Proteins placed by automatic annotation (unreviewed entries).

Sub-pathway: N-acetyl-alpha-D-glucosamine 1-phosphate from alpha-D-glucosamine 6-phosphate (route I)
Step 1 of 2: glucosamine-phosphate N-acetyltransferase (EC 2.3.1.4). Genes: Gnpnat1 (OXYCRI_R11594, A0A7L0ZR10)
  D-glucosamine 6-phosphate + acetyl-CoA = N-acetyl-D-glucosamine 6-phosphate + CoA + H(+) [RHEA:10292]
Step 2 of 2: phosphoacetylglucosamine mutase (EC 5.4.2.3). Genes: Pgm3 (OXYCRI_R02687, A0A7L0ZKQ3)
  N-acetyl-alpha-D-glucosamine 1-phosphate = N-acetyl-D-glucosamine 6-phosphate [RHEA:23804]

Sub-pathway: alpha-D-glucosamine 6-phosphate from D-fructose 6-phosphate
Step 1 of 1: glutamine--fructose-6-phosphate transaminase (isomerizing) (EC 2.6.1.16). Genes: Gfpt1 (OXYCRI_R08298, A0A7L0Z8N7), Gfpt2 (OXYCRI_R00797, A0A7L1A6F2)
  D-fructose 6-phosphate + L-glutamine = D-glucosamine 6-phosphate + L-glutamate [RHEA:13237]

Pathway: UDP-N-acetyl-alpha-D-glucosamine biosynthesis (nucleotide-sugar biosynthesis) in Oxyruncus cristatus.
